Glyoxylate cycle in Fusarium verticillioides 7600

Class: Carbohydrate metabolism. Proteins placed by automatic annotation (unreviewed entries).

Sub-pathway: (S)-malate from isocitrate
Step 2 of 2: malate synthase (EC 2.3.3.9). Genes: FVEG_01962 (W7M1W3)
  glyoxylate + acetyl-CoA + H2O = (S)-malate + CoA + H(+) [RHEA:18181]
